Aromatic amino acid biosynthesis in Kutzneria albida DSM 43870

Genome GCF_000525635.1 (Actinomycetota); 20 of 23 orthologous groups present.

- AroG1, 3-deoxy-D-arabino-heptulosonate 7-phosphate (DAHP) synthase (COG0722; EC 2.5.1.54): KALB_RS06995 (WP_025355009.1, 362 aa), KALB_RS23725 (WP_025358200.1, 352 aa)
  D-erythrose 4-phosphate + phosphoenolpyruvate + H2O = 7-phospho-2-dehydro-3-deoxy-D-arabino-heptonate + phosphate
- AroG2, 3-deoxy-D-arabino-heptulosonate 7-phosphate (DAHP) synthase (COG3200; EC 2.5.1.54): KALB_RS09840 (WP_025355552.1, 462 aa)
  D-erythrose 4-phosphate + phosphoenolpyruvate + H2O = 7-phospho-2-dehydro-3-deoxy-D-arabino-heptonate + phosphate
- AroB, 3-dehydroquinate synthetase (COG0337; EC 4.2.3.4): KALB_RS13580 (WP_025356262.1, 369 aa)
  7-phospho-2-dehydro-3-deoxy-D-arabino-heptonate = 3-dehydroquinate + phosphate
- AroQ, 3-dehydroquinate dehydratase (COG0757; EC 4.2.1.10): KALB_RS13585 (WP_025356263.1, 143 aa)
  3-dehydroquinate = 3-dehydroshikimate + H2O
- AroE, Shikimate 5-dehydrogenase (COG0169; EC 1.1.1.25): KALB_RS13445 (WP_081789325.1, 282 aa)
  shikimate + NADP(+) = 3-dehydroshikimate + NADPH + H(+)
- AroK, Shikimate kinase (COG0703; EC 2.7.1.71): KALB_RS13575 (WP_025356261.1, 172 aa)
  shikimate + ATP = 3-phosphoshikimate + ADP + H(+)
- AroA, 5-enolpyruvylshikimate-3-phosphate synthase (COG0128; EC 2.5.1.19): KALB_RS38705 (WP_025361049.1, 424 aa)
  3-phosphoshikimate + phosphoenolpyruvate = 5-O-(1-carboxyvinyl)-3-phosphoshikimate + phosphate
- AroC, Chorismate synthase (COG0082; EC 4.2.3.5): KALB_RS13570 (WP_025356260.1, 396 aa)
  5-O-(1-carboxyvinyl)-3-phosphoshikimate = chorismate + phosphate
- PheA, Chorismate mutase (COG1605; EC 5.4.99.5): KALB_RS39950 (WP_025361292.1, 89 aa), KALB_RS44575 (WP_025360470.1, 151 aa)
  chorismate = prephenate
- AroH, Chorismate mutase AroH (COG4401; EC 5.4.99.5): KALB_RS14220 (WP_025356384.1, 120 aa)
  chorismate = prephenate
- PheA2, Prephenate dehydratase (COG0077; EC 4.2.1.51): KALB_RS00670 (WP_025353800.1, 306 aa)
  prephenate + H(+) = 3-phenylpyruvate + CO2 + H2O
- TyrA, Prephenate dehydrogenase (COG0287; EC 1.3.1.12): KALB_RS01075 (WP_148309312.1, 322 aa)
  prephenate + NAD(+) = 3-(4-hydroxyphenyl)pyruvate + CO2 + NADH
- TrpE, Anthranilate/para-aminobenzoate synthases component I (COG0147): KALB_RS10100 (WP_236650212.1, 601 aa), KALB_RS27275 (WP_025358858.1, 511 aa), KALB_RS34595 (WP_025360253.1, 510 aa), KALB_RS37940 (WP_025360904.1, 656 aa)
- PabA, Anthranilate/para-aminobenzoate synthase component II (glutamine amidotransferase) (COG0512): KALB_RS00100 (WP_025353688.1, 214 aa), KALB_RS10100 (WP_236650212.1, 601 aa), KALB_RS37940 (WP_025360904.1, 656 aa)
- TrpD, Anthranilate phosphoribosyltransferase glycosyltransferase domain (COG0547; EC 2.4.2.18): KALB_RS09680 (WP_025355520.1, 347 aa)
  N-(5-phospho-beta-D-ribosyl)anthranilate + diphosphate = 5-phospho-alpha-D-ribose 1-diphosphate + anthranilate
- TrpF, Phosphoribosylanthranilate isomerase (COG0135; EC 5.3.1.24): KALB_RS18985 (WP_025357300.1, 202 aa)
  N-(5-phospho-beta-D-ribosyl)anthranilate = 1-(2-carboxyphenylamino)-1-deoxy-D-ribulose 5-phosphate
- TrpC, Indole-3-glycerol phosphate synthase (COG0134; EC 4.1.1.48): KALB_RS34585 (WP_025360251.1, 269 aa)
  1-(2-carboxyphenylamino)-1-deoxy-D-ribulose 5-phosphate + H(+) = (1S,2R)-1-C-(indol-3-yl)glycerol 3-phosphate + CO2 + H2O
- TrpA, Tryptophan synthase alpha chain (COG0159; EC 4.2.1.20): KALB_RS34575 (WP_025360249.1, 263 aa)
  (1S,2R)-1-C-(indol-3-yl)glycerol 3-phosphate + L-serine = D-glyceraldehyde 3-phosphate + L-tryptophan + H2O
- TrpB, Tryptophan synthase beta chain (COG0133; EC 4.2.1.20): KALB_RS34580 (WP_030111199.1, 406 aa)
  (1S,2R)-1-C-(indol-3-yl)glycerol 3-phosphate + L-serine = D-glyceraldehyde 3-phosphate + L-tryptophan + H2O
- TrpB2, Predicted alternative tryptophan synthase beta-subunit (paralog of TrpB) (COG1350; EC 4.2.1.20): KALB_RS27070 (WP_030107731.1, 387 aa), KALB_RS30615 (WP_042220972.1, 433 aa)
  (1S,2R)-1-C-(indol-3-yl)glycerol 3-phosphate + L-serine = D-glyceraldehyde 3-phosphate + L-tryptophan + H2O
Not found in this genome: AroGA (COG2876), AroD (COG0710), AroK2 (COG1685)
